Valine, leucine and isoleucine biosynthesis in Candidatus Nitrosopelagicus brevis
Subsystem of KBase model GCF_000812185.1, a genome-scale metabolic model of Candidatus Nitrosopelagicus brevis. It holds 8 reactions and 8 genes.
The model file names no subsystems; reactions are grouped by the subsystem or pathway that their identifiers have in BiGG, VMH, KEGG or MetaCyc, so a group may be only a fragment of its pathway.

1. acetyl-CoA:3-methyl-2-oxobutanoate C-acetyltransferase (thioester-hydrolysing, carboxymethyl-forming) (rxn00902_c0), EC 2.3.3.13, 4.1.3.12
   H2O + Acetyl-CoA + 3-Methyl-2-oxobutanoate -> CoA + H+ + 2-Isopropylmalate  (cytosol)
   Genes: T478_RS04365

2. 2-Isopropylmalate hydro-lyase (rxn02789_c0), EC 4.2.1.33
   2-Isopropylmalate <-> H2O + 2-Isopropylmaleate  (cytosol)
   Genes: (T478_RS01950 and leuD [T478_RS01960]) or (T478_RS01945 and leuC [T478_RS01955]) or (T478_RS01945 and T478_RS01950 and leuC [T478_RS01955] and leuD [T478_RS01960])

3. 3-Isopropylmalate hydro-lyase (rxn02811_c0), EC 4.2.1.33
   3-Isopropylmalate <-> H2O + 2-Isopropylmaleate  (cytosol)
   Genes: (T478_RS01950 and leuD [T478_RS01960]) or (T478_RS01945 and leuC [T478_RS01955]) or (T478_RS01945 and T478_RS01950 and leuC [T478_RS01955] and leuD [T478_RS01960])

4. (S)-2-Aceto-2-hydroxybutanoate:NADP+ oxidoreductase (isomerizing) (rxn03436_c0), EC 1.1.1.86, 5.4.99.3
   2-Aceto-2-hydroxybutanoate <-> (R)-3-Hydroxy-3-methyl-2-oxopentanoate  (cytosol)
   Genes: ilvC [T478_RS03070]

5. (R)-2,3-Dihydroxy-3-methylpentanoate:NADP+ oxidoreductase (isomerizing) (rxn03435_c0), EC 1.1.1.86
   NADP + 2,3-Dihydroxy-3-methylvalerate <-> NADPH + H+ + (R)-3-Hydroxy-3-methyl-2-oxopentanoate  (cytosol)
   Genes: ilvC [T478_RS03070]

6. 3-Isopropylmalate:NAD+ oxidoreductase (rxn03062_c0), EC 1.1.1.85
   NAD + 3-Isopropylmalate <-> NADH + H+ + 2-isopropyl-3-oxosuccinate  (cytosol)
   Genes: T478_RS04360

7. (R)-2,3-Dihydroxy-3-methylpentanoate hydro-lyase (rxn03437_c0), EC 4.2.1.9
   2,3-Dihydroxy-3-methylvalerate -> H2O + 3MOP  (cytosol)
   Genes: ilvD [T478_RS03860]

8. (R)-2,3-Dihydroxy-3-methylbutanoate:NADP+ oxidoreductase (isomerizing) (rxn03068_c0), EC 1.1.1.86
   NADP + 2,3-Dihydroxy-isovalerate <-> NADPH + H+ + 2-Oxo-3-hydroxyisovalerate  (cytosol)
   Genes: ilvC [T478_RS03070]